Riboflavin/FAD biosynthesis in Oceanirhabdus W0125-5

Genome GCF_027938815.1 (Clostridia); 8 of 12 orthologous groups present.

- ribA, GTP cyclohydrolase II (COG0807; EC 3.5.4.25): OW730_RS20055 (WP_271225824.1, 406 aa)
- ArfB, 2-amino-5-formylamino-6-ribosylaminopyrimidin-4-one 5'-monophosphate deformylase (COG1402; EC 3.5.1.102): OW730_RS22445 (WP_271226281.1, 240 aa)
- RibD1, Diaminohydroxyphosphoribosylaminopyrimidine deaminase (COG0117; EC 3.5.4.26): OW730_RS20065 (WP_271225826.1, 368 aa)
- RibD2, 5-amino-6-(5-phosphoribosylamino)uracil reductase (COG1985; EC 1.1.1.193): OW730_RS20065 (WP_271225826.1, 368 aa)
- RibB, 3,4-dihydroxy-2-butanone 4-phosphate synthase (COG0108; EC 4.1.99.12): OW730_RS20055 (WP_271225824.1, 406 aa)
- RibE, 6,7-dimethyl-8-ribityllumazine synthase (COG0054; EC 2.5.1.78): OW730_RS20050 (WP_271225823.1, 154 aa)
- RibC, Riboflavin synthase (COG0307; EC 2.5.1.9): OW730_RS20060 (WP_271225825.1, 212 aa)
- RibF1, FAD synthase (COG0196; EC 2.7.7.2): OW730_RS14155 (WP_271224706.1, 305 aa)
Not found in this genome: gch3 (COG2429), RibCA (COG1731), RifK (COG1339), RibL (COG0615)
